Acetylsalicylic Acid Action Pathway (New) (SMP0124628, PW126112)

Organism: Homo sapiens
Category: Drug Action

Summary
Aspirin (acetylsalicylic acid) is an NSAID used to treat pain, fever, inflammation, migraines, and reducing the risk of major adverse cardiovascular events. Aspirin possesses anti-inflammatory, analgesic and antipyretic activity. It targets the prostaglandin G/H synthase-1 (COX-1) and prostaglandin G/H synthase-2 (COX-2) in the cyclooxygenase pathway. The cyclooxygenase pathway begins in the cytosol with phospholipids being converted into arachidonic acid by the action of phospholipase A2. The rest of the pathway occurs on the endoplasmic reticulum membrane, where prostaglandin G/H synthase 1 & 2 converts arachidonic acid into prostaglandin H2. Prostaglandin H2 can either be converted into thromboxane A2 via thromboxane A synthase, prostacyclin/prostaglandin I2 via prostacyclin synthase or prostaglandin E2 via prostaglandin E synthase. COX-2 is an inducible enzyme, and during inflammation, it is responsible for prostaglandin synthesis. It leads to the formation of prostaglandin E2 which is responsible for contributing to the inflammatory response by activating immune cells and for increasing pain sensation by acting on pain fibers. Aspirin inhibits the action of COX-1 and COX-2 on the endoplasmic reticulum membrane. This reduces the formation of prostaglandin H2 and therefore, prostaglandin E2 (PGE2). The low concentration of prostaglandin E2 attenuates the effect it has on stimulating immune cells and pain fibers, consequently reducing inflammation and pain. Fever is triggered by inflammatory and infectious diseases. Cytokines are produced in the central nervous system (CNS) during an inflammatory response. These cytokines induce COX-2 production that increases the synthesis of prostaglandin, specifically prostaglandin E2 which adjusts hypothalamic temperature control by increasing heat production. Because aspirin decreases PGE2 in the CNS, it has an antipyretic effect. Antipyretic effects results in an increased peripheral blood flow, vasodilation, and subsequent heat dissipation.

Proteins
Prostaglandin G/H synthase 1 (PTGS1, P23219); Prostaglandin G/H synthase 2 (PTGS2, P35354); Solute carrier family 22 member 7 (SLC22A7, Q9Y694); Prostaglandin E synthase (PTGES, O14684); Prostacyclin synthase (PTGIS, Q16647); Thromboxane-A synthase (TBXAS1, P24557); Thromboxane-A synthase (TBXAS1, Q9HD82); Cytosolic phospholipase A2 (PLA2G4A, P47712)

Compounds and other labels in the diagram
Acceptor; Arachidonic acid; Aspirin; Calcium; Glutathione; Inhibition; Oxygen; Prostaglandin E2; Prostaglandin G2; Prostaglandin H2; Prostaglandin I2; Reduced acceptor; Thromboxane A2; Water

Reactions among these elements
1. Arachidonic acid + 2 Oxygen => Prostaglandin G2; enzyme: Prostaglandin G/H synthase 1 (PTGS1), Prostaglandin G/H synthase 2 (PTGS2)
2. Prostaglandin G2 => Prostaglandin H2 + Water; enzyme: Prostaglandin G/H synthase 1 (PTGS1), Prostaglandin G/H synthase 2 (PTGS2)
3. Prostaglandin H2 => Thromboxane A2; enzyme: Thromboxane-A synthase  (TBXAS1)
4. Prostaglandin H2 => Prostaglandin I2; enzyme: Prostacyclin synthase (PTGIS)
5. Prostaglandin H2 => Prostaglandin E2; enzyme: Prostaglandin E synthase (PTGES)
6. Arachidonic acid => Prostaglandin G2; enzyme: Prostaglandin G/H synthase 1 (PTGS1), Prostaglandin G/H synthase 2 (PTGS2)
7. Arachidonic acid => Prostaglandin H2; enzyme: Prostaglandin G/H synthase 1 (PTGS1), Prostaglandin G/H synthase 2 (PTGS2)

References
PMID 12411346, PMID 12484694, PMID 17456544, PMID 9305847, PMID 10377395, PMID 10760517, PMID 8185632, PMID 11281454, PMID 11780052, PMID 1714723, PMID 1730669, PMID 7925341, PMID 1904318, PMID 1869522